MapMan bin: Carbohydrate metabolism > starch metabolism > degradation > phosphorylation
Species: Ostreococcus lucimarinus
Database: MapMan bin assignment (Mercator4 X4, Ensembl Plants 39)
Identifier: 3.2.2.1
Parent bin: Carbohydrate metabolism > starch metabolism > degradation
Child terms with annotated genes: Carbohydrate metabolism > starch metabolism > degradation > phosphorylation > GWD glucan, water dikinase (3); Carbohydrate metabolism > starch metabolism > degradation > phosphorylation > PWD phosphoglucan, water dikinase (2)

Carbohydrate metabolism > starch metabolism > degradation > phosphorylation > GWD glucan, water dikinase (3):
OSTLU_88951 OSTLU_50201 OSTLU_89893

Carbohydrate metabolism > starch metabolism > degradation > phosphorylation > PWD phosphoglucan, water dikinase (2):
OSTLU_32991, OSTLU_87084
